MapMan bin: RNA biosynthesis > RNA polymerase II-dependent transcription > transcription termination > decapping nuclease (RAI1)
Species: Chondrus crispus
Database: MapMan bin assignment (Mercator4 X4, Ensembl Plants 39)
Identifier: 15.3.8.2
Parent bin: RNA biosynthesis > RNA polymerase II-dependent transcription > transcription termination

Genes assigned to this bin (1):
- CHC_T00001456001 (hypothetical protein)
